Organism: Ricinus communis. PlantSEED functional roles with their genes and reactions; genes were assigned by protein similarity to curated Arabidopsis enzymes.

Dethiobiotin synthetase (EC 6.3.3.3)
  genes: 37380.m000003, 29980.m000178, 30179.m000578, 28446.m000003, 28707.m000042, 30179.m000579, 27879.m000012, 29980.m000177
  ATP + CO2 + 7-8-Diaminononanoate <=> ADP + Phosphate + 3 H+ + Dethiobiotin
Adrenodoxin, mitochondrial ferredoxin
  genes: 29739.m003704
  2 S-Adenosyl-L-methionine + L-Cysteine + Dethiobiotin => L-Alanine + 2 L-Methionine + BIOT + 2 5'-Deoxyadenosine
Biotin synthase (EC 2.8.1.6)
  genes: 29657.m000468
  2 S-Adenosyl-L-methionine + L-Cysteine + Dethiobiotin => L-Alanine + 2 L-Methionine + BIOT + 2 5'-Deoxyadenosine
Cysteine desulfurase (EC 2.8.1.7), IscS subfamily
  genes: 28830.m000224
  2 S-Adenosyl-L-methionine + L-Cysteine + Dethiobiotin => L-Alanine + 2 L-Methionine + BIOT + 2 5'-Deoxyadenosine
8-amino-7-oxononanoate synthase (EC 2.3.1.47)
  genes: 30147.m013982
  L-Alanine + H+ + Pimeloyl-CoA <=> CoA + CO2 + 8-Amino-7-oxononanoate
Adenosylmethionine-8-amino-7-oxononanoate aminotransferase (EC 2.6.1.62)
  genes: 37380.m000003, 29980.m000178, 30179.m000578, 28446.m000003, 28707.m000042, 30179.m000579, 27879.m000012, 29980.m000177
  S-Adenosyl-L-methionine + 8-Amino-7-oxononanoate <=> 7-8-Diaminononanoate + S-Adenosyl-4-methylthio-2-oxobutanoate

PlantSEED subsystem: Biotin biosynthesis.
Class: Cofactors
MetaCyc pathways covered: biotin biosynthesis from 8-amino-7-oxononanoate I